# Cell wall organisation > cutin and suberin > alkyl-hydrocinnamate biosynthesis

Organism: Ceratophyllum demersum
Source: MapMan bin assignment (PLAZA 5.0)

Cell wall organisation > cutin and suberin > alkyl-hydrocinnamate biosynthesis > feruroyl-coenzyme A transferase (2):
- CDE02G4789
- CDE05G1455

Identifier: 21.9.2
Parent bin: Cell wall organisation > cutin and suberin
Child terms with annotated genes: Cell wall organisation > cutin and suberin > alkyl-hydrocinnamate biosynthesis > feruroyl-coenzyme A transferase (2)
